# Rnase1
Organism: Mus musculus (translated from human by orthology)
Evidence: text mining, prediction, high-throughput screens or automatic expansion of pathway diagrams; not curated as such by hand
Identifier: Q8C6G3

Text-mined or predicted regulation:
Tbp (TATA-box-binding protein) induces transcription of Rnase1 [ExTRI; PMID 8816469]
Transcription factors without a cited paper, each regulates transcription of Rnase1: Cebpb, Ep300, Jund, Mafk, Max, Tal1 [ENCODE-distal]; Creb3 [ReMap, DoRothEA confidence D]; Ctcf, Foxa1, Hnf4a, Mitf, Stat1, Tfap2c, Tp53 [PAZAR, DoRothEA confidence D]; Fos, Gata2 [ENCODE-distal, PAZAR, DoRothEA confidence D]; Gata3 [JASPAR, PAZAR, DoRothEA confidence C]